CTP biosynthesis via de novo pathway in Candidatus Nitrosocosmicus oleophilus

Class: Pyrimidine metabolism. Proteins placed by automatic annotation (unreviewed entries).

Sub-pathway: UDP from UMP (UMPK route)
Step 1 of 1: UMP kinase (EC 2.7.4.22). Genes: pyrH (NMY3_02658, A0A654M358)
  UMP + ATP = UDP + ADP [RHEA:24400]

Sub-pathway: CTP from UDP
Step 2 of 2: CTP synthase (glutamine hydrolyzing) (EC 6.3.4.2). Genes: pyrG (NMY3_02471, A0A654LYQ2)
  UTP + L-glutamine + ATP + H2O = CTP + L-glutamate + ADP + phosphate + 2 H(+) [RHEA:26426]
  UTP + NH4(+) + ATP = CTP + ADP + phosphate + 2 H(+) [RHEA:16597]
  L-glutamine + H2O = L-glutamate + NH4(+) [RHEA:15889]
